Gene set: KEGG_CHLORIDE_CHANNEL,_NUCLEOTIDE-SENSITIVE,_1A
Species: Populus trichocarpa
Database: PlantGSEA
Description: chloride channel, nucleotide-sensitive, 1A

Genes (1):
Potri.015G129900
